Glutathione metabolism in Vibrio toranzoniae

Class: Sulfur metabolism. Proteins placed by automatic annotation (unreviewed entries).

Member: glutathione gamma-glutamate hydrolase (EC 3.4.19.13); gamma-glutamyltransferase (EC 2.3.2.2). Genes: APQ14_13115 (A0A109D7H2)
  an S-substituted glutathione + H2O = an S-substituted L-cysteinylglycine + L-glutamate [RHEA:59468]
  glutathione + H2O = L-cysteinylglycine + L-glutamate [RHEA:28807]
  an N-terminal (5-L-glutamyl)-[peptide] + an alpha-amino acid = 5-L-glutamyl amino acid + an N-terminal L-alpha-aminoacyl-[peptide] [RHEA:23904]
